Ribosome 30S subunit in Desulfatibacillum aliphaticivorans AK-1

Genome GCF_000021905.1 (Thermodesulfobacteriota); 21 of 21 orthologous groups present.

- RpsA, Ribosomal protein S1 (COG0539): DALK_RS04815 (WP_012610075.1, 616 aa)
- RpsB, Ribosomal protein S2 (COG0052): DALK_RS16330 (WP_015947915.1, 294 aa)
- RpsC, Ribosomal protein S3 (COG0092): DALK_RS09855 (WP_012611037.1, 219 aa)
- RpsD, Ribosomal protein S4 or related protein (COG0522): DALK_RS09765 (WP_012611018.1, 208 aa)
- RpsE, Ribosomal protein S5 (COG0098): DALK_RS09805 (WP_012611026.1, 167 aa)
- RpsF, Ribosomal protein S6 (COG0360): DALK_RS04750 (WP_012610062.1, 185 aa)
- RpsG, Ribosomal protein S7 (COG0049): DALK_RS09900 (WP_012611046.1, 156 aa)
- RpsH, Ribosomal protein S8 (COG0096): DALK_RS09820 (WP_012611029.1, 132 aa)
- RpsI, Ribosomal protein S9 (COG0103): DALK_RS13890 (WP_015947453.1, 131 aa)
- RpsJ, Ribosomal protein S10 (COG0051): DALK_RS09890 (WP_012611044.1, 103 aa)
- RpsK, Ribosomal protein S11 (COG0100): DALK_RS09770 (WP_012611019.1, 128 aa)
- RpsL, Ribosomal protein S12 (COG0048): DALK_RS09905 (WP_012611047.1, 123 aa)
- RpsM, Ribosomal protein S13 (COG0099): DALK_RS09775 (WP_012611020.1, 127 aa)
- RpsN, Ribosomal protein S14 (COG0199): DALK_RS29005 (WP_012611030.1, 61 aa)
- RpsO, Ribosomal protein S15P/S13E (COG0184): DALK_RS24375 (WP_015949459.1, 89 aa)
- RpsP, Ribosomal protein S16 (COG0228): DALK_RS23900 (WP_015949366.1, 87 aa)
- RpsQ, Ribosomal protein S17 (COG0186): DALK_RS09840 (WP_028316147.1, 85 aa)
- RpsR, Ribosomal protein S18 (COG0238): DALK_RS04745 (WP_012610061.1, 82 aa)
- RpsS, Ribosomal protein S19 (COG0185): DALK_RS09865 (WP_012611039.1, 92 aa)
- RpsT, Ribosomal protein S20 (COG0268): DALK_RS06150 (WP_012610334.1, 88 aa)
- RpsU, Ribosomal protein S21 (COG0828): DALK_RS00570 (WP_012609259.1, 66 aa), DALK_RS01060 (WP_012609352.1, 70 aa)
